Heme A biosynthesis in Sphingomonas rhizophila

Class: Porphyrin-containing compound metabolism. Proteins placed by automatic annotation (unreviewed entries).

Sub-pathway: heme A from heme O
Step 1 of 1: heme a synthase (EC 1.17.99.9). Genes: ctaA (H9L12_03570, A0A7G9SCT3)
  Fe(II)-heme o + 2 A + H2O = Fe(II)-heme a + 2 AH2 [RHEA:63388]
